# Histidine metabolism - Poseidonibacter parvus
KEGG pathway alp00340
Organism: Poseidonibacter parvus (Prokaryotes > Bacteria > Campylobacterota > Poseidonibacter)
Derived from the reference map by orthology, which does not show that the pathway is active here.
Class: Metabolism > Amino acid metabolism

Histidine biosynthesis, PRPP => histidine (module M00026, complete in this genome):
Step 1: 5-Phospho-alpha-D-ribose 1-diphosphate <=> 1-(5-Phospho-D-ribosyl)-ATP. 1-(5-Phospho-D-ribosyl)-ATP + Diphosphate <=> ATP + 5-Phospho-alpha-D-ribose 1-diphosphate (R01071, EC 2.4.2.17). Catalysed by ATP phosphoribosyltransferase: LPB137_02270.
Step 2: 1-(5-Phospho-D-ribosyl)-ATP => Phosphoribosyl-AMP. 1-(5-Phospho-D-ribosyl)-ATP + H2O <=> Phosphoribosyl-AMP + Diphosphate (R04035, EC 3.6.1.31). Catalysed by phosphoribosyl-AMP cyclohydrolase / phosphoribosyl-ATP pyrophosphohydrolase: LPB137_00825.
Step 3: Phosphoribosyl-AMP => 5-(5-Phospho-D-ribosylaminoformimino)-1-(5-phosphoribosyl)-imidazole-4-carboxamide. Phosphoribosyl-AMP + H2O <=> 5-(5-Phospho-D-ribosylaminoformimino)-1-(5-phosphoribosyl)-imidazole-4-carboxamide (R04037, EC 3.5.4.19). Catalysed by phosphoribosyl-AMP cyclohydrolase / phosphoribosyl-ATP pyrophosphohydrolase: LPB137_00825.
Step 4: 5-(5-Phospho-D-ribosylaminoformimino)-1-(5-phosphoribosyl)-imidazole-4-carboxamide <=> N-(5'-Phospho-D-1'-ribulosylformimino)-5-amino-1-(5''-phospho-D-ribosyl)-4-imidazolecarboxamide (R04640, EC 5.3.1.16). Catalysed by phosphoribosylformimino-5-aminoimidazole carboxamide ribotide isomerase: LPB137_03200.
Step 5: N-(5'-Phospho-D-1'-ribulosylformimino)-5-amino-1-(5''-phospho-D-ribosyl)-4-imidazolecarboxamide => D-erythro-1-(Imidazol-4-yl)glycerol 3-phosphate. N-(5'-Phospho-D-1'-ribulosylformimino)-5-amino-1-(5''-phospho-D-ribosyl)-4-imidazolecarboxamide + L-Glutamine <=> D-erythro-1-(Imidazol-4-yl)glycerol 3-phosphate + 1-(5'-Phosphoribosyl)-5-amino-4-imidazolecarboxamide + L-Glutamate (R04558, EC 4.3.2.10). Catalysed by imidazole glycerol-phosphate synthase subunit HisF: LPB137_00370; imidazole glycerol-phosphate synthase subunit HisH: LPB137_03205.
Step 6: D-erythro-1-(Imidazol-4-yl)glycerol 3-phosphate => 3-(Imidazol-4-yl)-2-oxopropyl phosphate. D-erythro-1-(Imidazol-4-yl)glycerol 3-phosphate <=> 3-(Imidazol-4-yl)-2-oxopropyl phosphate + H2O (R03457, EC 4.2.1.19). Catalysed by imidazoleglycerol-phosphate dehydratase: hisB (LPB137_08835).
Step 7: 3-(Imidazol-4-yl)-2-oxopropyl phosphate <=> L-Histidinol phosphate. L-Histidinol phosphate + 2-Oxoglutarate <=> 3-(Imidazol-4-yl)-2-oxopropyl phosphate + L-Glutamate (R03243, EC 2.6.1.9). Catalysed by histidinol-phosphate aminotransferase: LPB137_01655.
Step 8: L-Histidinol phosphate => L-Histidinol. L-Histidinol phosphate + H2O <=> L-Histidinol + Orthophosphate (R03013, EC 3.1.3.15). Catalysed by histidinol-phosphatase (PHP family): LPB137_11705.
Step 9: L-Histidinol => L-Histidinal. L-Histidinol + NAD+ <=> L-Histidinal + NADH + H+ (R03012, EC 1.1.1.23). Catalysed by histidinol dehydrogenase: LPB137_02790.
Step 10: L-Histidinal => L-Histidine. L-Histidinal + H2O + NAD+ <=> L-Histidine + NADH + H+ (R01163, EC 1.1.1.23). Catalysed by histidinol dehydrogenase: LPB137_02790.

Modules complete in this genome:
  Histidine biosynthesis, PRPP => histidine (M00026)
